Organism: Oligella urethralis DNF00040. Proteins placed by automatic annotation (unreviewed entries).

Member: cytochrome-c oxidase (EC 7.1.1.9). Genes: HMPREF2130_08605 (A0A095Z5H2)
  4 Fe(II)-[cytochrome c] + O2 + 8 H(+)(in) = 4 Fe(III)-[cytochrome c] + 2 H2O + 4 H(+)(out) [RHEA:11436]
Other members. Genes: HMPREF2130_08590 (A0A095Z4J4)

Pathway: oxidative phosphorylation (energy metabolism) in Oligella urethralis DNF00040.
